Clusters of the STRING functional association network
Organism: Acinetobacter gerneri

Mixed, incl. Heme biosynthetic process, and Positive regulation of locomotion: F960_02020; F960_02060; hemA; hemL; hemE; F960_00675; F960_03766; F960_03767; F960_03768; F960_03769; F960_03770; F960_03771; F960_03772; F960_03773; hemC; F960_03775; F960_03776; F960_03778; cysG; hemF; hemH; gltX
Heme biosynthetic process: F960_02020; F960_02060; hemA; hemL; hemE; F960_00675; F960_03773; hemC; cysG; hemF; hemH; gltX
Porphyrin biosynthesis: F960_02060; hemL; F960_03773; hemC; cysG
Heme biosynthetic process: F960_02020; hemE; F960_00675; hemF; hemH
Mixed, incl. NolW-like, and PDZ domain 6: F960_03766; F960_03767; F960_03768; F960_03769; F960_03770; F960_03771; F960_03772
Cobalamin metabolic process, and Ribosomal protein L7/L12: cobT; F960_02787; cobS; F960_02789; F960_02790; F960_03458; F960_00915; F960_00914; F960_00913; F960_00912
Cobalamin biosynthesis, and Regulation of signaling: cobT; F960_02787; cobS; F960_02789; F960_02790
Mixed, incl. MatE, and Regulation of pH: F960_02022; F960_02050; F960_02161; F960_02162; F960_04001; F960_04002; F960_04003; F960_04006
Valine, leucine and isoleucine degradation, and Acyl-CoA dehydrogenase, middle domain: GCA_000747725_00001; F960_02607; F960_00951; GCA_000747725_00201; F960_02956; F960_03021; F960_01851; F960_01872; F960_01051; F960_01052; F960_01053; F960_01054; F960_01055; F960_01056; F960_02769; F960_02768; F960_02767; F960_02766; GCA_000747725_01225; F960_01771; F960_00804; F960_00678; F960_02922; F960_02078; F960_02079; F960_02080; F960_02124; F960_02125; F960_02841; F960_03997; F960_04020; F960_00440; F960_00439; F960_00438; F960_00420; F960_00412; F960_02689; F960_02688; F960_02687; F960_02686; F960_02685; F960_03469; F960_03468; F960_00945; F960_00943; F960_00942; F960_00908; F960_00907; F960_03721; fadA; F960_02472; F960_02463; F960_02462; F960_02386; F960_02377; F960_02376; F960_02374; F960_02373; F960_02372
Lipid oxidation, and Isoprenoid catabolic process: F960_00951; F960_02956; F960_03021; F960_01851; F960_01872; F960_01051; F960_01052; F960_01053; F960_01054; F960_01055; F960_01056; F960_02769; F960_02768; F960_02767; F960_02766; GCA_000747725_01225; F960_01771; F960_00804; F960_00678; F960_02922; F960_02080; F960_02841; F960_03997; F960_04020; F960_00440; F960_00439; F960_00438; F960_00420; F960_00412; F960_02689; F960_02688; F960_02687; F960_02686; F960_02685; F960_03469; F960_03468; F960_00945; F960_00943; F960_00942; F960_00908; F960_00907; F960_03721; fadA; F960_02472; F960_02463; F960_02462; F960_02386; F960_02372
Lipid oxidation, and Isoprenoid catabolic process: F960_00951; F960_02956; F960_03021; F960_01851; F960_01872; F960_01051; F960_01052; F960_02769; F960_02768; F960_02767; F960_02766; GCA_000747725_01225; F960_01771; F960_00804; F960_00678; F960_02922; F960_02080; F960_02841; F960_03997; F960_04020; F960_00438; F960_00420; F960_00412; F960_02689; F960_02688; F960_02687; F960_02686; F960_02685; F960_03469; F960_03468; F960_00945; F960_00943; F960_00942; F960_00908; F960_00907; F960_03721; fadA; F960_02472; F960_02463; F960_02462; F960_02386; F960_02372
Lipid oxidation, and Isoprenoid catabolic process: F960_00951; F960_02956; F960_03021; F960_01851; F960_01872; F960_01051; F960_01052; F960_02769; F960_02768; F960_02767; F960_02766; GCA_000747725_01225; F960_01771; F960_00804; F960_00678; F960_02922; F960_02080; F960_02841; F960_00438; F960_00412; F960_02689; F960_02688; F960_02687; F960_02686; F960_02685; F960_00945; F960_00943; F960_00942; F960_00908; F960_00907; F960_03721; fadA; F960_02472; F960_02386; F960_02372
Lipid oxidation: F960_00951; F960_02956; F960_03021; F960_01851; F960_01872; F960_01051; F960_01052; F960_02769; F960_02768; F960_02767; F960_02766; GCA_000747725_01225; F960_01771; F960_00804; F960_00678; F960_02922; F960_02841; F960_00412; F960_00908; F960_00907; F960_03721; fadA; F960_02472; F960_02386; F960_02372
Lipid oxidation: F960_00951; F960_02956; F960_03021; F960_01851; F960_01052; F960_02769; F960_02768; F960_02767; F960_02766; F960_01771; F960_00804; F960_02922; F960_02841; F960_00412; F960_00908; F960_00907; F960_03721; fadA; F960_02386; F960_02372
Thiolase, and 3-hydroxyacyl-CoA dehydrogenase, C-terminal: F960_03021; F960_01851; F960_01052; F960_02768; F960_02767; F960_02766; F960_00412; F960_00908; F960_00907; F960_03721; fadA; F960_02386; F960_02372
3-hydroxyacyl-CoA dehydrogenase activity, and Thiolase: F960_03021; F960_00908; F960_03721; fadA; F960_02386
Microbody, and enoyl-CoA hydratase activity: F960_01851; F960_01052; F960_02768; F960_02767; F960_02766
Acyl-CoA dehydrogenase, middle domain: F960_00951; F960_01771; F960_00804; F960_02922; F960_02841
Isoprenoid catabolic process: F960_02689; F960_02688; F960_02687; F960_02686; F960_02685
Acyl-CoA dehydrogenase N terminal , and Electron transfer flavoprotein domain: F960_03997; F960_04020; F960_00420; F960_03469; F960_03468; F960_02463; F960_02462
Mixed, incl. 3-hydroxyisobutyrate dehydrogenase-related, and AMP binding: F960_01053; F960_01054; F960_01055; F960_01056; F960_00440; F960_00439
Coenzyme A transferase: GCA_000747725_00001; F960_02607; GCA_000747725_00201; F960_02078; F960_02079; F960_02124; F960_02125; F960_02377; F960_02376; F960_02374; F960_02373
Coenzyme A transferase family I: F960_02607; F960_02078; F960_02079; F960_02374; F960_02373
Mixed, incl. HTH-type transcriptional regulator YidZ, PBP2 domain, and Phosphoglycerate mutase family: F960_02802; F960_02803; F960_02804; F960_02805; F960_02806
Citrate cycle (TCA cycle), and Alanine, aspartate and glutamate metabolism: F960_03180; F960_02967; F960_00625; F960_02209; F960_00590; F960_03499; mdh; gcvH; F960_03206; prpB; F960_04114; proB; F960_01322; F960_01320; F960_02180; F960_02181; F960_02182; F960_02183; F960_02184; F960_02185; F960_02186; F960_02187; sucC; sucD; F960_01746; F960_03006; F960_02970; GCA_000747725_01813; acsA; F960_04177; F960_04178; F960_03302; F960_01176; F960_01175; F960_01174; F960_01173; lipA; F960_02586; F960_00650; F960_02942; F960_02093; fumC; maeA; glcB; F960_01543; lipB; F960_00746; F960_00749; F960_00382; F960_04068; F960_04069; F960_02696; F960_00487; F960_00483; ackA; proA; F960_00466; lipA-2; F960_02358
Citrate cycle (TCA cycle), and Protein lipoylation: F960_00625; F960_03499; mdh; gcvH; F960_03206; prpB; F960_04114; F960_01320; F960_02180; F960_02181; F960_02182; F960_02183; F960_02184; F960_02185; F960_02186; F960_02187; sucC; sucD; F960_01746; acsA; F960_04177; F960_04178; F960_03302; F960_01176; F960_01175; F960_01174; F960_01173; lipA; F960_02586; F960_00650; F960_02093; fumC; maeA; glcB; F960_01543; lipB; F960_00749; F960_00382; F960_02696; F960_00487; F960_00483; ackA; F960_00466; lipA-2; F960_02358
Tricarboxylic acid cycle, and acetyl-CoA metabolic process: F960_03499; mdh; F960_03206; prpB; F960_04114; F960_02180; F960_02181; F960_02182; F960_02183; F960_02184; sucC; sucD; F960_01746; acsA; F960_03302; F960_02586; F960_00650; F960_02093; fumC; maeA; glcB; F960_01543; F960_00749; F960_00382; F960_02696; F960_00487; F960_00483; ackA; F960_00466; F960_02358
Tricarboxylic acid cycle, and acetyl-CoA metabolic process: mdh; F960_04114; F960_02180; F960_02181; F960_02182; F960_02183; F960_02184; sucC; sucD; acsA; F960_03302; F960_02586; F960_00650; F960_02093; fumC; maeA; glcB; F960_02696; F960_00487; F960_00483; ackA; F960_02358
Tricarboxylic acid cycle, and Malic oxidoreductase: mdh; F960_02180; F960_02181; F960_02182; F960_02183; F960_02184; sucC; sucD; F960_03302; fumC; maeA; F960_00487; F960_02358
Fumarate hydratase activity, and Malate metabolic process: mdh; F960_02180; fumC; F960_00487; F960_02358
Structural constituent of ribosome: fusA; rpsG; rpsL; infA; efp; rpmE; rpmH; rplS; rpsP; F960_01799; rpsB; rpsU; rplY; rplI; rpsR; rpsF; rpsT; rpmA; rplU; rplQ; rpsD; rpsK; rpsM; rpmJ; rplO; rpmD; rpsE; rplR; rplF; rpsH; rpsN; rplE; rplX; rplN; rpsQ; rpmC; rplP; rpsC; rplV; rpsS; rplB; rplW; rplD; rplC; rpsJ; rpsO; rpmI; rplT; rpmF; rpsI; rplM; rplL; rplJ; rplA; rplK; rpmG; rpmB
Succinate dehydrogenase activity, and CoA-ligase: F960_02181; F960_02182; F960_02183; F960_02184; sucC; sucD
acetyl-CoA metabolic process: F960_04114; acsA; F960_02696; F960_00483; ackA
Ribosomal protein: fusA; rpsG; rpsL; rplS; rpsP; rpsB; rpsU; rplY; rplI; rpsR; rpsF; rpsT; rpmA; rplU; rplQ; rpsD; rpsK; rpmJ; rplO; rpmD; rpsE; rplR; rplF; rpsH; rplX; rplN; rpsQ; rpmC; rplP; rpsC; rplV; rpsS; rplB; rplW; rplD; rplC; rpsJ; rpsO; rpmI; rplT; rpmF; rpsI; rplM; rplL; rplJ; rplA; rplK; rpmG; rpmB
Propionate metabolic process, and Isocitrate dehydrogenase (NADP+) activity: F960_03499; F960_03206; prpB; F960_01746; F960_01543; F960_00749; F960_00382; F960_00466
Citrate cycle (TCA cycle): F960_00625; gcvH; F960_01320; F960_02185; F960_02186; F960_02187; F960_04177; F960_04178; F960_01176; F960_01175; F960_01174; F960_01173
Ribosomal protein: fusA; rpsG; rpsL; rplS; rpmA; rplU; rplQ; rpsD; rpsK; rpmJ; rplO; rpmD; rpsE; rplR; rplF; rpsH; rplX; rplN; rpsQ; rpmC; rplP; rpsC; rplV; rpsS; rplB; rplW; rplD; rplC; rpsJ; rpsO; rplT; rpsI; rplM; rplL; rplJ; rplA; rplK; rpmG
